# Secondary metabolism > terpenoids > isoprenyl diphosphate biosynthesis > isoprenyl diphosphate synthase (IDS)

Organism: Musa acuminata
Source: MapMan bin assignment (PLAZA 5.0)

Genes assigned to this bin (8):
Ma06_g26590, Ma11_g01170, Ma04_g04670, Ma06_g06860, Ma00_g02690, Ma01_g17990, Ma09_g23490, Ma04_g04680

Identifier: 9.1.3.3
Parent bin: Secondary metabolism > terpenoids > isoprenyl diphosphate biosynthesis
